Tyrosine metabolism - Cellulomonas fengjieae
KEGG pathway cfen00350
Organism: Cellulomonas fengjieae (Prokaryotes > Bacteria > Actinomycetota > Cellulomonas)
The steps and any description are KEGG's general ones. This genome's genes are matched to them by orthology.
Class: Metabolism > Amino acid metabolism

Reactions
L-Tyrosine <=> 3-(4-Hydroxyphenyl)pyruvate. L-Tyrosine + 2-Oxoglutarate <=> 3-(4-Hydroxyphenyl)pyruvate + L-Glutamate (R00734, EC 2.6.1.1, 2.6.1.9). Catalysed by aspartate aminotransferase: KG102_13540; histidinol-phosphate aminotransferase: KG102_07200, hisC (KG102_17295).
2-Hydroxy-5-carboxymethylmuconate semialdehyde <=> 5-Carboxymethyl-2-hydroxymuconate. 2-Hydroxy-5-carboxymethylmuconate semialdehyde + NAD+ + H2O <=> 5-Carboxymethyl-2-hydroxymuconate + NADH + H+ (R04418, EC 1.2.1.60). Catalysed by 5-carboxymethyl-2-hydroxymuconic-semialdehyde dehydrogenase: hpaE (KG102_08650).
2-Hydroxyhepta-2,4-dienedioate => 2,4-Dihydroxyhept-2-enedioate. 2-Hydroxyhepta-2,4-dienedioate + H2O <=> 2,4-Dihydroxyhept-2-enedioate (R06897, EC 4.2.1.-). Catalysed by 2-oxo-hept-3-ene-1,7-dioate hydratase: KG102_08640.
2,4-Dihydroxyhept-2-enedioate => Succinate semialdehyde. Succinate semialdehyde + Pyruvate <=> 2,4-Dihydroxyhept-2-enedioate (R01647, EC 4.1.2.52). Catalysed by 4-hydroxy-2-oxoheptanedioate aldolase: KG102_08635.
Succinate semialdehyde => Succinate. Succinate semialdehyde + NAD+ + H2O <=> Succinate + NADH + H+ (R00713, EC 1.2.1.16). Catalysed by succinate-semialdehyde dehydrogenase / glutarate-semialdehyde dehydrogenase: KG102_06760, KG102_13095.
Succinate semialdehyde => Succinate. Succinate semialdehyde + NADP+ + H2O <=> Succinate + NADPH + H+ (R00714, EC 1.2.1.16, 1.2.1.79). Catalysed by succinate-semialdehyde dehydrogenase / glutarate-semialdehyde dehydrogenase: KG102_06760, KG102_13095.
2-Oxohept-3-enedioate => 2,4-Dihydroxyhept-2-enedioate. 2-Oxohept-3-enedioate + H2O <=> 2,4-Dihydroxyhept-2-enedioate (R04132, EC 4.2.1.-). Catalysed by 2-oxo-hept-3-ene-1,7-dioate hydratase: KG102_08640.
3,4-Dihydroxyphenylethyleneglycol <=> 3,4-Dihydroxymandelaldehyde. 3,4-Dihydroxyphenylethyleneglycol + NAD+ <=> 3,4-Dihydroxymandelaldehyde + NADH + H+ (R04880, EC 1.1.1.1). Catalysed by alcohol dehydrogenase: KG102_14865; acetaldehyde dehydrogenase / alcohol dehydrogenase: adhE (KG102_03860).
